A KEGG organism pathway
Organism: Vulpes vulpes (red fox) (Eukaryotes > Animals > Mammals > Carnivora)
Projected from a reference pathway through KEGG orthologs, so not all of it need apply to this organism.

[Interactions and regulation (reference wiring, genes placed by orthology)]
  Tetrahydrobiopterin is linked to NOS3 (relation type not given).
  NOS3 activates Nitric oxide.
  Heparan sulfate/Chondroitin sulfate/Hyaluronate binds GPC1/SDC2/SDC4.
  GPC1/SDC2/SDC4 indirectly activates the complex of NOS3 + CAV1/CAV2/CAV3 + CALM1 group (CALM1, CALML5, CALM2, CALML6, CALML4, CALM3, CALML3, 112927180 [CALM]) + HSP90AB1/HSP90AA1/HSP90B1.
  Calcium cation indirectly activates NOS3.
  KEAP1 dissociates from NFE2L2.
  NFE2L2 induces expression of HMOX1, GSTA4 group (GSTA4, MGST3, GSTO1, MGST1, GSTM3, MGST2, GSTP1, 112907494 [GST], 112907522 [GST], 112907532 [GST], 112907537 [GST], 112907552 [GST], 112914066 [GST], 112914067 [GST], 112914068 [GST], 112915906 [GST], 112918367 [GST], 112924174 [GSTP], 112932685 [GSTP]), NQO1, SQSTM1, TXN/TXN2, NOS3, NPPC, ASS1, THBD and PLAT.
  PECAM1 indirectly activates PIK3CD group (PIK3CD, PIK3CA, PIK3CB, PIK3R2, PIK3R3, PIK3R1).
  PIK3CD group indirectly activates AKT3/AKT2/AKT1 and ITGA2B/ITGAV/ITGB3.
  AKT3/AKT2/AKT1 activates NOS3 by phosphorylation.
  ITGA2B/ITGAV/ITGB3 activates SRC.
  SRC activates PTK2 by phosphorylation.
  PTK2 indirectly activates AKT3/AKT2/AKT1.
  PTK2 activates ARHGEF2.
  ARHGEF2 activates RHOA.
  RHOA activates ACTG1/ACTB.
  The complex of CDH5 + KDR + CTNNB1 indirectly activates PRKAA2/PRKAA1 and PIK3CD group.
  MAP2K5 activates MAPK7 by phosphorylation.
  MAPK7 activates NFE2L2 by phosphorylation.
  MEF2A/MEF2C induces expression of KLF2.
  KLF2 induces expression of HMOX1, GSTA4 group, NQO1, SQSTM1, TXN/TXN2, NOS3, NPPC, ASS1, THBD and PLAT.
  KLF2 binds NFKB1/RELA.
  NFKB1/RELA induces expression of MMP2/MMP9, CTSL group (CTSL, 112908732 [CTSL], 112912558 [CTSL], 112919088 [CTSL]), 112918107 [CCL2], VCAM1, ICAM1, SELE, TNF, IL1A/IL1B, IFNG, PDGFA/PDGFB, EDN1 and VEGFA.
  NFE2L2 indirectly activates DUSP1.
  DUSP1 inhibits MAPK9/MAPK8/MAPK10 and MAPK14 group (MAPK14, MAPK13, MAPK12, MAPK11) by phosphorylation.
  MAPK14 group activates FOS/JUN by phosphorylation.
  FOS/JUN induces expression of MMP2/MMP9, CTSL group, 112918107 [CCL2], VCAM1, ICAM1, SELE, TNF, IL1A/IL1B, IFNG, PDGFA/PDGFB, EDN1 and VEGFA.
  MAPK9/MAPK8/MAPK10 activates FOS/JUN by phosphorylation.
  The complex of CDH5 + PECAM1 + KDR indirectly activates ITGAV/ITGB3.
  ITGAV/ITGB3 indirectly activates NFKB1/RELA.
  TNFRSF1A indirectly activates MAP3K7 and MAP3K5.
  MAP3K7 activates IKBKG/CHUK/IKBKB by phosphorylation.
  IKBKG/CHUK/IKBKB indirectly activates NFKB1/RELA.
  MAP3K5 activates MAP2K4/MAP2K7 and MAP2K4/MAP2K6 by phosphorylation.
  MAP2K4/MAP2K6 activates MAPK14 group by phosphorylation.
  MAP2K4/MAP2K7 activates MAPK9/MAPK8/MAPK10 by phosphorylation.
  IL1R1/IL1R2 indirectly activates MAP3K7 and MAP3K5.
  TP53 binds SUMO3 group (SUMO3, SUMO2, SUMO1, 112919098 [SUMO], 112933641 [SUMO], 112934935 [SUMO]).
  BMP4 activates BMPR2 group (BMPR2, ACVR2A, ACVR2B, ACVR1, BMPR1A, BMPR1B).
  BMPR2 group indirectly activates the complex of NOX1 + CYBA + NCF1 + NCF2 + RAC1/RAC2/RAC3.
  The complex of NOX1 + CYBA + NCF1 + NCF2 + RAC1/RAC2/RAC3 indirectly activates Superoxide.
  Peroxynitrite indirectly activates PRKCZ.
  PRKCZ inhibits MAPK7 by phosphorylation.
  PRKCZ binds PIAS4.
  The complex of PIAS4 + PRKCZ activates the complex of TP53 + SUMO3 group.
  TP53 indirectly inhibits BCL2.

[Genes]
  NQO1 (112929475): NAD(P)H dehydrogenase [quinone] 1 [K00355; EC 1.6.5.2]
  HMOX1 (112929075): heme oxygenase 1 [K00510; EC 1.14.14.18]
  112907494: glutathione S-transferase theta-2B-like [K00799; EC 2.5.1.18]
  112907522: glutathione S-transferase theta-3-like [K00799; EC 2.5.1.18]
  112907532: glutathione S-transferase theta-1 isoform X1 [K00799; EC 2.5.1.18]
  112907537: glutathione S-transferase theta-1-like [K00799; EC 2.5.1.18]
  112907552: glutathione S-transferase theta-4 [K00799; EC 2.5.1.18]
  112914066: glutathione S-transferase-like isoform X1 [K00799; EC 2.5.1.18]
  112914067: glutathione S-transferase A3 [K00799; EC 2.5.1.18]
  112914068: glutathione S-transferase A4-like [K00799; EC 2.5.1.18]
  GSTA4 (112914069): glutathione S-transferase A4 isoform X1 [K00799; EC 2.5.1.18]
  MGST3 (112914314): microsomal glutathione S-transferase 3 [K00799; EC 2.5.1.18]
  GSTO1 (112915861): glutathione S-transferase omega-1 [K00799; EC 2.5.1.18]
  112915906: glutathione S-transferase omega-2 [K00799; EC 2.5.1.18]
  MGST1 (112917247): microsomal glutathione S-transferase 1 [K00799; EC 2.5.1.18]
  GSTM3 (112918276): glutathione S-transferase Mu 3 isoform X1 [K00799; EC 2.5.1.18]
  112918367: glutathione S-transferase Mu 4-like [K00799; EC 2.5.1.18]
  MGST2 (112934933): microsomal glutathione S-transferase 2 [K00799; EC 2.5.1.18]
  PIK3CD (112924665): phosphatidylinositol 4,5-bisphosphate 3-kinase catalytic subunit delta isoform [K00922; EC 2.7.1.153]
  PIK3CA (112926217): phosphatidylinositol 4,5-bisphosphate 3-kinase catalytic subunit alpha isoform [K00922; EC 2.7.1.153]
  PIK3CB (112934961): phosphatidylinositol 4,5-bisphosphate 3-kinase catalytic subunit beta isoform [K00922; EC 2.7.1.153]
  PLAT (112916154): tissue-type plasminogen activator [K01343; EC 3.4.21.68]
  CTSL (112908678): LOW QUALITY PROTEIN: cathepsin L1 [K01365; EC 3.4.22.15]
  112908732: cathepsin L1-like [K01365; EC 3.4.22.15]
  112912558: cathepsin L1 [K01365; EC 3.4.22.15]
  112919088: cathepsin L1-like [K01365; EC 3.4.22.15]
  MMP2 (112929621): 72 kDa type IV collagenase [K01398; EC 3.4.24.24]
  MMP9 (112931929): matrix metalloproteinase-9 [K01403; EC 3.4.24.35]
  ASS1 (112927826): argininosuccinate synthase [K01940; EC 6.3.4.5]
  CTNNB1 (112921625): catenin beta-1 isoform X1 [K02105]
  BCL2 (112919203): apoptosis regulator Bcl-2 [K02161]
  CALM1 (112907343): calmodulin-1 [K02183]
  CALML5 (112907557): calmodulin-like protein 5 [K02183]
  CALM2 (112915227): calmodulin-2 [K02183]
  CALML6 (112926172): calmodulin-like protein 6 isoform X1 [K02183]
  112927180: calmodulin-alpha-like [K02183]
  CALML4 (112930936): calmodulin-like protein 4 [K02183]
  CALM3 (112931188): calmodulin-3 [K02183]
  CALML3 (112933710): calmodulin-like protein 3 [K02183]
  NFKB1 (112908352): nuclear factor NF-kappa-B p105 subunit isoform X1 [K02580]
  PIK3R2 (112913170): phosphatidylinositol 3-kinase regulatory subunit beta [K02649]
  PIK3R3 (112914774): phosphatidylinositol 3-kinase regulatory subunit gamma isoform X1 [K02649]
  PIK3R1 (112935820): phosphatidylinositol 3-kinase regulatory subunit alpha isoform X1 [K02649]
  TNF (112913803): tumor necrosis factor [K03156]
  TNFRSF1A (112917515): tumor necrosis factor receptor superfamily member 1A [K03158]
  TXN (112923051): thioredoxin [K03671]
  TXN2 (112929086): thioredoxin, mitochondrial [K03671]
  THBD (112922667): LOW QUALITY PROTEIN: thrombomodulin [K03907]
  HSP90AB1 (112914033): LOW QUALITY PROTEIN: heat shock protein HSP 90-beta [K04079]
  HSP90AA1 (112930276): heat shock protein HSP 90-alpha [K04079]
  PDGFA (112929281): platelet-derived growth factor subunit A [K04359]
  FOS (112927292): proto-oncogene c-Fos [K04379]
  IL1A (112916648): interleukin 1 alpha [K04383]
  IL1R1 (112915144): interleukin-1 receptor type 1 isoform X1 [K04386]
  IL1R2 (112915145): interleukin-1 receptor type 2 [K04387]
  RAC1 (112910012): ras-related C3 botulinum toxin substrate 1 [K04392]
  MAP3K5 (112919386): mitogen-activated protein kinase kinase kinase 5 [K04426; EC 2.7.11.25]
  MAP3K7 (112923157): mitogen-activated protein kinase kinase kinase 7 isoform X1 [K04427; EC 2.7.11.25]
  MAP2K4 (112924907): dual specificity mitogen-activated protein kinase kinase 4 [K04430; EC 2.7.12.2]
  MAP2K7 (112909663): dual specificity mitogen-activated protein kinase kinase 7 isoform X1 [K04431; EC 2.7.12.2]
  MAP2K6 (112920749): dual specificity mitogen-activated protein kinase kinase 6 isoform X1 [K04433; EC 2.7.12.2]
  MAPK9 (112911881): mitogen-activated protein kinase 9 isoform X1 [K04440; EC 2.7.11.24]
  MAPK8 (112913098): mitogen-activated protein kinase 8 isoform X1 [K04440; EC 2.7.11.24]
  MAPK10 (112919676): mitogen-activated protein kinase 10 isoform X1 [K04440; EC 2.7.11.24]
  MAPK14 (112913931): mitogen-activated protein kinase 14 isoform X1 [K04441; EC 2.7.11.24]
  MAPK13 (112913932): mitogen-activated protein kinase 13 isoform X1 [K04441; EC 2.7.11.24]
  MAPK12 (112935862): mitogen-activated protein kinase 12 [K04441; EC 2.7.11.24]
  MAPK11 (112935863): mitogen-activated protein kinase 11 [K04441; EC 2.7.11.24]
  JUN (112926091): LOW QUALITY PROTEIN: transcription factor AP-1 [K04448]
  TP53 (112924853): cellular tumor antigen p53 [K04451]
  MEF2C (112915504): MADS-box transcription enhancer factor 2C [K04454]
  AKT3 (112923528): RAC-gamma serine/threonine-protein kinase isoform X1 [K04456; EC 2.7.11.1]
  AKT2 (112928376): RAC-beta serine/threonine-protein kinase [K04456; EC 2.7.11.1]
  AKT1 (112930303): RAC-alpha serine/threonine-protein kinase isoform X1 [K04456; EC 2.7.11.1]
  MAP2K5 (112930203): dual specificity mitogen-activated protein kinase kinase 5 isoform X1 [K04463; EC 2.7.12.2]
  MAPK7 (112924943): mitogen-activated protein kinase 7 [K04464; EC 2.7.11.24]
  CHUK (112914804): inhibitor of nuclear factor kappa-B kinase subunit alpha isoform X1 [K04467; EC 2.7.11.10]
  RHOA (112911519): transforming protein RhoA [K04513]
  IL1B (112916797): interleukin-1 beta [K04519]
  BMP4 (112921419): bone morphogenetic protein 4 [K04662]
  ACVR2A (112926859): activin receptor type-2A isoform X1 [K04670; EC 2.7.11.30]
  BMPR2 (112922861): bone morphogenetic protein receptor type-2 [K04671; EC 2.7.11.30]
  BMPR1A (112925199): bone morphogenetic protein receptor type-1A [K04673; EC 2.7.11.30]
  ACVR1 (112916491): activin receptor type-1 [K04675; EC 2.7.11.30]
  IFNG (112922237): interferon gamma [K04687]
  RELA (112924254): transcription factor p65 isoform X1 [K04735]
  TRPV4 (112910501): transient receptor potential cation channel subfamily V member 4 [K04973]
  KDR (112923722): vascular endothelial growth factor receptor 2 [K05098; EC 2.7.10.1]
  VEGFA (112914029): vascular endothelial growth factor A [K05448]
  NFE2L2 (112916374): nuclear factor erythroid 2-related factor 2 isoform X1 [K05638]
  ACTG1 (112920888): LOW QUALITY PROTEIN: actin, cytoplasmic 2 [K05692]
  ACTB (112929326): LOW QUALITY PROTEIN: actin, cytoplasmic 1 [K05692]
  SRC (112928171): proto-oncogene tyrosine-protein kinase Src isoform X1 [K05704; EC 2.7.10.2]
  PTK2 (112909230): focal adhesion kinase 1 isoform X1 [K05725; EC 2.7.10.2]
  CAV1 (112929872): caveolin 1 [K06278]
  PECAM1 (112920715): platelet endothelial cell adhesion molecule isoform X1 [K06471]
  ITGA2B (112910659): integrin alpha-IIb [K06476]
  ITGAV (112931084): integrin alpha-V [K06487]
  ICAM1 (112909640): intercellular adhesion molecule 1 isoform X1 [K06490]
  ITGB3 (112920636): integrin beta-3 [K06493]
  SELE (112923483): E-selectin [K06494]
  VCAM1 (112918474): vascular cell adhesion protein 1 [K06527]
  CDH5 (112929511): cadherin-5 [K06533]
  PRKAA2 (112926098): 5'-AMP-activated protein kinase catalytic subunit alpha-2 isoform X1 [K07198; EC 2.7.11.31]
  PRKAA1 (112933502): 5'-AMP-activated protein kinase catalytic subunit alpha-1 isoform X1 [K07198; EC 2.7.11.31]
  IKBKB (112916156): inhibitor of nuclear factor kappa-B kinase subunit beta isoform X1 [K07209; EC 2.7.11.10]
  IKBKG (112911512): NF-kappa-B essential modulator isoform X1 [K07210]
  RAC2 (112929159): ras-related C3 botulinum toxin substrate 2 [K07860]
  RAC3 (112920582): ras-related C3 botulinum toxin substrate 3 [K07861]
  NOX1 (112925664): NADPH oxidase 1 [K08008]
  CYBA (112924621): cytochrome b-245, alpha polypeptide [K08009]
  NCF2 (112921810): neutrophil cytosolic factor 2 [K08010]
  NCF1 (112934122): neutrophil cytosolic factor 1 [K08011]
  GPC1 (112911253): glypican 1 [K08107]
  MEF2A (112922239): MADS-box transcription enhancer factor 2A [K09260]
  HSP90B1 (112930659): endoplasmin [K09487]
  KEAP1 (112908040): kelch-like ECH-associated protein 1 [K10456]
  SUMO3 (112909554): small ubiquitin-related modifier 3 [K12160]
  112919098: small ubiquitin-related modifier 2-like isoform X1 [K12160]
  SUMO2 (112920788): small ubiquitin-related modifier 2 [K12160]
  SUMO1 (112922863): small ubiquitin-related modifier 1 [K12160]
  112933641: small ubiquitin-related modifier 2-A-like [K12160]
  112934935: small ubiquitin-related modifier 2-like isoform X1 [K12160]
  NPPC (112925504): natriuretic peptide C [K12336]
  ARHGEF2 (112918934): Rho guanine nucleotide exchange factor 2 [K12791]
  CAV2 (112929900): caveolin 2 [K12958]
  CAV3 (112933680): caveolin 3 [K12959]
  NOS3 (112916218): nitric oxide synthase, endothelial isoform X1 [K13242; EC 1.14.13.39]
  BMPR1B (112932648): bone morphogenetic protein receptor type-1B isoform X1 [K13578; EC 2.7.11.30]
  ACVR2B (112921650): activin receptor type-2B [K13596; EC 2.7.11.30]
  SQSTM1 (112932446): sequestosome-1 [K14381]
  112918107: C-C motif chemokine 2 [K14624]
  PIAS4 (112935494): E3 SUMO-protein ligase PIAS4 [K16065; EC 2.3.2.27]
  SDC2 (112931326): syndecan-2 [K16336]
  SDC4 (112920070): syndecan 4 [K16338]
  EDN1 (112920459): endothelin-1 [K16366]
  PDGFB (112933988): platelet-derived growth factor subunit B isoform X1 [K17386]
  KLF2 (112913185): krueppel-like factor 2 [K17845]
  PRKCZ (112926173): protein kinase C zeta type isoform X1 [K18952; EC 2.7.11.13]
  DUSP1 (112926138): dual specificity protein phosphatase 1 [K21278; EC 3.1.3.16, 3.1.3.48]
  112924174: glutathione S-transferase P [K23790; EC 2.5.1.18]
  GSTP1 (112924175): glutathione S-transferase P-like [K23790; EC 2.5.1.18]
  112932685: glutathione S-transferase P-like [K23790; EC 2.5.1.18]

This pathway is Fluid shear stress and atherosclerosis - Vulpes vulpes (red fox).
KEGG pathway vvp05418
Class: Human Diseases > Cardiovascular disease

Shear stress represents the frictional force that the flow of blood exerts at the endothelial surface of the vessel wall and plays a central role in vascular biology and contributes to the progress of atherosclerosis. Sustained laminar flow with high shear stress upregulates expressions of endothelial cell (EC) genes and proteins that are protective against atherosclerosis. The key shear stress-induced transcription factors that govern the expression of these genes are Kruppel-like factor 2 (KLF2) and nuclear factor erythroid 2-like 2 (Nrf2). On the other hand, disturbed flow with associated reciprocating, low shear stress generally upregulates the EC genes and proteins that promote oxidative and inflammatory states in the artery wall, resulting in atherogenesis. Important transcriptional events that reflect this condition of ECs in disturbed flow include the activation of activator protein 1 (AP-1) and nuclear factor kappaB (NF-kappaB).
